Phospholipid metabolism in Methylobacterium phyllostachyos

Class: Lipid metabolism. Proteins placed by automatic annotation (unreviewed entries).

Member: acyl phosphate:glycerol-3-phosphate acyltransferase (EC 2.3.1.275). Genes: plsY (SAMN05216360_102313, A0A1G9TUZ2)
  an acyl phosphate + sn-glycerol 3-phosphate = a 1-acyl-sn-glycero-3-phosphate + phosphate [RHEA:34075]
Member: phosphate acyltransferase (EC 2.3.1.274). Genes: plsX (SAMN05216360_115150, A0A1H0H956)
  a fatty acyl-[ACP] + phosphate = an acyl phosphate + holo-[ACP] [RHEA:42292]
